A KEGG organism pathway
Organism: Corynebacterium urealyticum DSM 7111 (Prokaryotes > Bacteria > Actinomycetota > Corynebacterium)
Projected from a reference pathway through KEGG orthologs, so not all of it need apply to this organism.

[Reaction sequence 1]
Step 1: alpha-D-Glucose => alpha-D-Glucose 6-phosphate. ATP + alpha-D-Glucose <=> ADP + alpha-D-Glucose 6-phosphate (R01786, EC 2.7.1.2). Catalysed by glucokinase: glk (CU7111_1210). Alternatively: Polyphosphate + alpha-D-Glucose <=> Polyphosphate + alpha-D-Glucose 6-phosphate (R02189, EC 2.7.1.63). Catalysed by polyphosphate glucokinase: ppgK (CU7111_0888).
Step 2: alpha-D-Glucose 6-phosphate <=> D-Fructose 6-phosphate (R13199, EC 5.3.1.9). Catalysed by glucose-6-phosphate isomerase: pgi (CU7111_1460).
Step 3: D-Fructose 6-phosphate => D-Fructose 1,6-bisphosphate. ATP + D-Fructose 6-phosphate <=> ADP + D-Fructose 1,6-bisphosphate (R00756, EC 2.7.1.11). Catalysed by ATP-dependent phosphofructokinase / diphosphate-dependent phosphofructokinase: pfkA (CU7111_0726).
Step 4: D-Fructose 1,6-bisphosphate <=> Glycerone phosphate + D-Glyceraldehyde 3-phosphate (R01068, EC 4.1.2.13). Catalysed by fructose-bisphosphate aldolase, class II: fda (CU7111_1723).
Step 5: Glycerone phosphate <=> D-Glyceraldehyde 3-phosphate. D-Glyceraldehyde 3-phosphate <=> Glycerone phosphate (R01015, EC 5.3.1.1). Catalysed by triosephosphate isomerase (TIM): tpi (CU7111_0976).
Step 6: D-Glyceraldehyde 3-phosphate <=> 3-Phospho-D-glyceroyl phosphate. D-Glyceraldehyde 3-phosphate + Orthophosphate + NAD+ <=> 3-Phospho-D-glyceroyl phosphate + NADH + H+ (R01061, EC 1.2.1.12). Catalysed by glyceraldehyde 3-phosphate dehydrogenase (phosphorylating): gapA (CU7111_0974), gapB (CU7111_0555).
Step 7: 3-Phospho-D-glyceroyl phosphate <=> 3-Phospho-D-glycerate. ATP + 3-Phospho-D-glycerate <=> ADP + 3-Phospho-D-glyceroyl phosphate (R01512, EC 2.7.2.3). Catalysed by phosphoglycerate kinase: pgk (CU7111_0975).
Step 8: 3-Phospho-D-glycerate <=> 2-Phospho-D-glycerate. 2-Phospho-D-glycerate <=> 3-Phospho-D-glycerate (R01518, EC 5.4.2.11). Catalysed by 2,3-bisphosphoglycerate-dependent phosphoglycerate mutase: gpmA (CU7111_0220).
Step 9: 2-Phospho-D-glycerate <=> Phosphoenolpyruvate. 2-Phospho-D-glycerate <=> Phosphoenolpyruvate + H2O (R00658, EC 4.2.1.11). Catalysed by enolase 1/2/3: eno (CU7111_0567).
Step 10: Phosphoenolpyruvate => Pyruvate. ATP + Pyruvate <=> ADP + Phosphoenolpyruvate (R00200, EC 2.7.1.40). Catalysed by pyruvate kinase: pyk (CU7111_1143).

[Reaction sequence 2]
Step 1: Oxaloacetate => Phosphoenolpyruvate. GTP + Oxaloacetate <=> GDP + Phosphoenolpyruvate + CO2 (R00431, EC 4.1.1.32). Catalysed by phosphoenolpyruvate carboxykinase (GTP): pck (CU7111_0179). Alternatively: ITP + Oxaloacetate <=> IDP + Phosphoenolpyruvate + CO2 (R00726, EC 4.1.1.32). Catalysed by phosphoenolpyruvate carboxykinase (GTP): pck.
Step 2: Phosphoenolpyruvate <=> 2-Phospho-D-glycerate. Reaction R00658 (eno), as in step 9 of reaction sequence 1.
Step 3: 2-Phospho-D-glycerate <=> 3-Phospho-D-glycerate. Reaction R01518 (gpmA), as in step 8 of reaction sequence 1.
Step 4: 3-Phospho-D-glycerate <=> 3-Phospho-D-glyceroyl phosphate. Reaction R01512 (pgk), as in step 7 of reaction sequence 1.
Step 5: 3-Phospho-D-glyceroyl phosphate <=> D-Glyceraldehyde 3-phosphate. Reaction R01061 (gapA, gapB), as in step 6 of reaction sequence 1.
Step 6: D-Glyceraldehyde 3-phosphate <=> Glycerone phosphate. Reaction R01015 (tpi), as in step 5 of reaction sequence 1.
Step 7: Glycerone phosphate + D-Glyceraldehyde 3-phosphate <=> D-Fructose 1,6-bisphosphate. Reaction R01068 (fda), as in step 4 of reaction sequence 1.
Step 8: D-Fructose 1,6-bisphosphate => D-Fructose 6-phosphate. D-Fructose 1,6-bisphosphate + H2O <=> D-Fructose 6-phosphate + Orthophosphate (R00762, EC 3.1.3.11). Catalysed by fructose-1,6-bisphosphatase II: fbp (CU7111_0605).

[Reaction sequence 3]
Step 1: Pyruvate + Thiamin diphosphate => 2-(alpha-Hydroxyethyl)thiamine diphosphate. Pyruvate + Thiamin diphosphate <=> 2-(alpha-Hydroxyethyl)thiamine diphosphate + CO2 (R00014, EC 1.2.4.1). Catalysed by pyruvate dehydrogenase E1 component: aceE (CU7111_1285).
Step 2: 2-(alpha-Hydroxyethyl)thiamine diphosphate + Enzyme N6-(lipoyl)lysine <=> [Dihydrolipoyllysine-residue acetyltransferase] S-acetyldihydrolipoyllysine + Thiamin diphosphate (R03270, EC 1.2.4.1). Catalysed by pyruvate dehydrogenase E1 component: aceE.
Step 3: [Dihydrolipoyllysine-residue acetyltransferase] S-acetyldihydrolipoyllysine <=> Acetyl-CoA + Enzyme N6-(dihydrolipoyl)lysine. Acetyl-CoA + Enzyme N6-(dihydrolipoyl)lysine <=> CoA + [Dihydrolipoyllysine-residue acetyltransferase] S-acetyldihydrolipoyllysine (R02569, EC 2.3.1.12). Catalysed by pyruvate dehydrogenase E2 component (dihydrolipoyllysine-residue acetyltransferase): aceF (CU7111_1229).
* Alternative to steps 1-3: Pyruvate => Acetyl-CoA. Pyruvate + CoA + NAD+ <=> Acetyl-CoA + CO2 + NADH + H+ (R00209, EC 1.2.1.104). Catalysed by pyruvate dehydrogenase E1 component: aceE; dihydrolipoyl dehydrogenase: lpd (CU7111_1773); pyruvate dehydrogenase E2 component (dihydrolipoyllysine-residue acetyltransferase): aceF.
Step 4: Enzyme N6-(dihydrolipoyl)lysine <=> Enzyme N6-(lipoyl)lysine. Enzyme N6-(dihydrolipoyl)lysine + NAD+ <=> Enzyme N6-(lipoyl)lysine + NADH + H+ (R07618, EC 1.8.1.4). Catalysed by dihydrolipoyl dehydrogenase: lpd.

[Further reactions]
* beta-D-Glucose => beta-D-Glucose 6-phosphate. ATP + beta-D-Glucose <=> ADP + beta-D-Glucose 6-phosphate (R01600, EC 2.7.1.2). Catalysed by glucokinase: glk.
* beta-D-Glucose => beta-D-Glucose 6-phosphate. Polyphosphate + beta-D-Glucose <=> Polyphosphate + beta-D-Glucose 6-phosphate (R02187, EC 2.7.1.63). Catalysed by polyphosphate glucokinase: ppgK.
* alpha-D-Glucose 6-phosphate <=> beta-D-Glucose 6-phosphate (R02739, EC 5.3.1.9). Catalysed by glucose-6-phosphate isomerase: pgi.
* alpha-D-Glucose 6-phosphate <=> beta-D-Fructose 6-phosphate (R02740, EC 5.3.1.9). Catalysed by glucose-6-phosphate isomerase: pgi.
* D-Fructose 6-phosphate <=> D-Fructose 1,6-bisphosphate. Diphosphate + D-Fructose 6-phosphate <=> Orthophosphate + D-Fructose 1,6-bisphosphate (R00764, EC 2.7.1.90). Catalysed by ATP-dependent phosphofructokinase / diphosphate-dependent phosphofructokinase: pfkA.
* Acetaldehyde <=> Acetate. Acetaldehyde + NADP+ + H2O <=> Acetate + NADPH + H+ (R00711, EC 1.2.1.-). Catalysed by aldehyde dehydrogenase: aldA (CU7111_1747).
* Ethanol <=> Acetaldehyde. Ethanol + NAD+ <=> Acetaldehyde + NADH + H+ (R00754, EC 1.1.1.1). Catalysed by alcohol dehydrogenase, propanol-preferring: adhA (CU7111_1762).
* D-Glucose => alpha-D-Glucose 6-phosphate. Protein N(pi)-phospho-L-histidine + D-Glucose <=> Protein histidine + alpha-D-Glucose 6-phosphate (R02738, EC 2.7.1.199). Catalysed by sugar PTS system EIIA component: CU7111_1735.
* Salicin => Salicin 6-phosphate. Protein N(pi)-phospho-L-histidine + Salicin <=> Protein histidine + Salicin 6-phosphate (R04394, EC 2.7.1.-). Catalysed by sugar PTS system EIIA component: CU7111_1735.
* Arbutin => Arbutin 6-phosphate. Protein N(pi)-phospho-L-histidine + Arbutin <=> Protein histidine + Arbutin 6-phosphate (R05132, EC 2.7.1.-). Catalysed by sugar PTS system EIIA component: CU7111_1735.

Name of this pathway: Glycolysis / Gluconeogenesis - Corynebacterium urealyticum DSM 7111
KEGG pathway cua00010
Class: Metabolism > Carbohydrate metabolism

[Modules complete in this genome]
* Glycolysis, core module involving three-carbon compounds (M00002)
* Gluconeogenesis, oxaloacetate => fructose-6P (M00003)
* Glycolysis (Embden-Meyerhof pathway), glucose => pyruvate (M00001)
* Pyruvate oxidation, pyruvate => acetyl-CoA (M00307)
